Tetrahydrobiopterin biosynthesis in Drosophila willistoni

Class: Cofactor biosynthesis. Proteins placed by automatic annotation (unreviewed entries).

Other members. Genes: Dwil\GK18684 (Dwil_GK18684, B4N7P2)
